Pathway: Polycomb repressive complex - Periplaneta americana (American cockroach)
KEGG pathway pame03083
Organism: Periplaneta americana (American cockroach) (Eukaryotes > Animals > Insects > other Insecta)
Derived from the reference map by orthology, which does not show that the pathway is active here.
Class: Genetic Information Processing > Chromosome

Genes
E(z) (138710618): (RefSeq) histone-lysine N-methyltransferase E(z) isoform X1 [K11430; EC 2.1.1.356]
escl (138712229): (RefSeq) polycomb protein eed isoform X1 [K11462]
Su(z)12 (138703774): (RefSeq) polycomb protein suz12-B [K11463]
Caf1-55 (138712244): (RefSeq) chromatin assembly factor 1 p55 subunit [K10752]
Pcl (138696167): (RefSeq) metal-response element-binding transcription factor 2 isoform X1 [K11485]
jing (138694983): (RefSeq) zinc finger protein jing homolog [K17452]
Jarid2 (138713484): (RefSeq) uncharacterized protein Jarid2 [K11478]
caly (138707667): (RefSeq) ubiquitin carboxyl-terminal hydrolase calypso isoform X1 [K08588; EC 3.4.19.12]
Asx (138694520): (RefSeq) polycomb group protein Asx isoform X1 [K11471]
sxc (138706963): (RefSeq) UDP-N-acetylglucosamine--peptide N-acetylglucosaminyltransferase 110 kDa subunit isoform X1 [K09667; EC 2.4.1.255]
138708157: host cell factor-like isoform X1 [K14966]
138701639: transcriptional repressor protein YY1-like [K09201]
138704602: mucin-12-like isoform X1 [K23219]
FoxK (138700429): (RefSeq) forkhead box protein K1 isoform X1 [K09404]
Sce (138708931): (RefSeq) E3 ubiquitin-protein ligase RING1 [K10695; EC 2.3.2.27]
Scm (138708796): (RefSeq) polycomb protein Scm isoform X1 [K11461]
138709022: MBT domain-containing protein 1-like isoform X1 [K26269]
aurB (138703247): (RefSeq) aurora kinase [K11479; EC 2.7.11.1]
